# Ubiquinone and other terpenoid-quinone biosynthesis - Dickeya solani IPO 2222
KEGG pathway dso00130
Organism: Dickeya solani IPO 2222 (Prokaryotes > Bacteria > Enterobacteria > Dickeya)
Derived from the reference map by orthology, which does not show that the pathway is active here.
Class: Metabolism > Metabolism of cofactors and vitamins

Ubiquinone (UQ), also called coenzyme Q, and plastoquinone (PQ) are electron carriers in oxidative phosphorylation and photosynthesis, respectively. The quinoid nucleus of ubiquinone is derived from the shikimate pathway; 4-hydroxybenzoate is directly formed from chorismate in bacteria, while it can be formed from either chorismate or tyrosine in yeast. The following biosynthesis of terpenoid moiety involves reactions of prenylation, decarboxylation, and three hydroxylations alternating with three methylations. The order of these reactions are somewhat different between bacteria and yeast. Phylloquinone (vitamin K1), menaquinone (vitamin K2), and tocopherol (vitamin E) are fat-soluble vitamins. Phylloquinone is a compound present in all photosynthetic plants serving as a cofactor for photosystem I-mediated electron transport. Menaquinone is an obligatory component of the electron-transfer pathway in bacteria.

Menaquinone biosynthesis, chorismate (+ polyprenyl-PP) => menaquinol (module M00116, complete in this genome)
(1) Chorismate <=> Isochorismate (R01717, EC 5.4.4.2). Catalysed by isochorismate synthase: A4U42_02250; menaquinone-specific isochorismate synthase: A4U42_14810.
(2) Isochorismate => 2-Succinyl-5-enolpyruvyl-6-hydroxy-3-cyclohexene-1-carboxylate. Isochorismate + 2-Oxoglutarate <=> 2-Succinyl-5-enolpyruvyl-6-hydroxy-3-cyclohexene-1-carboxylate + CO2 (R08165, EC 2.2.1.9). Catalysed by 2-succinyl-5-enolpyruvyl-6-hydroxy-3-cyclohexene-1-carboxylate synthase: A4U42_14815.
(3) 2-Succinyl-5-enolpyruvyl-6-hydroxy-3-cyclohexene-1-carboxylate => (1R,6R)-6-Hydroxy-2-succinylcyclohexa-2,4-diene-1-carboxylate. 2-Succinyl-5-enolpyruvyl-6-hydroxy-3-cyclohexene-1-carboxylate <=> (1R,6R)-6-Hydroxy-2-succinylcyclohexa-2,4-diene-1-carboxylate + Pyruvate (R08166, EC 4.2.99.20). Catalysed by 2-succinyl-6-hydroxy-2,4-cyclohexadiene-1-carboxylate synthase: A4U42_14820.
(4) (1R,6R)-6-Hydroxy-2-succinylcyclohexa-2,4-diene-1-carboxylate => 2-Succinylbenzoate. 2-Succinylbenzoate + H2O <=> (1R,6R)-6-Hydroxy-2-succinylcyclohexa-2,4-diene-1-carboxylate (R04031, EC 4.2.1.113). Catalysed by o-succinylbenzoate synthase: A4U42_13000, A4U42_14830.
(5) 2-Succinylbenzoate => 2-Succinylbenzoyl-CoA. ATP + 2-Succinylbenzoate + CoA <=> AMP + Diphosphate + 2-Succinylbenzoyl-CoA (R04030, EC 6.2.1.26). Catalysed by o-succinylbenzoate---CoA ligase: A4U42_14835.
(6) 2-Succinylbenzoyl-CoA <=> 1,4-Dihydroxy-2-naphthoyl-CoA. 2-Succinylbenzoyl-CoA <=> 1,4-Dihydroxy-2-naphthoyl-CoA + H2O (R07263, EC 4.1.3.36). Catalysed by naphthoate synthase: A4U42_14825.
(7) 1,4-Dihydroxy-2-naphthoyl-CoA => 1,4-Dihydroxy-2-naphthoate. 1,4-Dihydroxy-2-naphthoyl-CoA + H2O <=> 1,4-Dihydroxy-2-naphthoate + CoA (R07262, EC 3.1.2.28). Catalysed by 1,4-dihydroxy-2-naphthoyl-CoA hydrolase: A4U42_00640, A4U42_02270.
(8) 1,4-Dihydroxy-2-naphthoate + all-trans-Polyprenyl diphosphate => Demethylmenaquinol. all-trans-Polyprenyl diphosphate + 1,4-Dihydroxy-2-naphthoate <=> Demethylmenaquinol + Diphosphate + CO2 (R10757, EC 2.5.1.74). Catalysed by 1,4-dihydroxy-2-naphthoate polyprenyltransferase: A4U42_07895.
(9) Demethylmenaquinol => Menaquinol. Demethylmenaquinol + S-Adenosyl-L-methionine <=> Menaquinol + S-Adenosyl-L-homocysteine (R09736, EC 2.1.1.163). Catalysed by demethylmenaquinone methyltransferase / 2-methoxy-6-polyprenyl-1,4-benzoquinol methylase: ubiE (A4U42_10065).

Ubiquinone biosynthesis, prokaryotes, chorismate (+ polyprenyl-PP) => ubiquinol (module M00117, complete in this genome)
(1) Chorismate <=> 4-Hydroxybenzoate. 4-Hydroxybenzoate + Pyruvate <=> Chorismate (R01302, EC 4.1.3.40). Catalysed by chorismate lyase: A4U42_11935.
(2) 4-Hydroxybenzoate + all-trans-Polyprenyl diphosphate => 4-Hydroxy-3-polyprenylbenzoate. all-trans-Polyprenyl diphosphate + 4-Hydroxybenzoate <=> 4-Hydroxy-3-polyprenylbenzoate + Diphosphate (R05000, EC 2.5.1.39). Catalysed by 4-hydroxybenzoate polyprenyltransferase: ubiA (A4U42_11940).
(3) 4-Hydroxy-3-polyprenylbenzoate => 2-Polyprenylphenol. 2-Polyprenylphenol + CO2 <=> 4-Hydroxy-3-polyprenylbenzoate (R04985, EC 4.1.1.98). Catalysed by 4-hydroxy-3-polyprenylbenzoate decarboxylase: A4U42_10110; flavin prenyltransferase: A4U42_02000.
(4) 2-Polyprenylphenol => 2-Polyprenyl-6-hydroxyphenol. 2-Polyprenylphenol + NADPH + H+ + Oxygen <=> 2-Polyprenyl-6-hydroxyphenol + NADP+ + H2O (R08768, EC 1.14.13.240). Catalysed by 2-polyprenylphenol 6-hydroxylase: A4U42_11520.
(5) 2-Polyprenyl-6-hydroxyphenol => 2-Polyprenyl-6-methoxyphenol. 2-Polyprenyl-6-hydroxyphenol + S-Adenosyl-L-methionine <=> 2-Polyprenyl-6-methoxyphenol + S-Adenosyl-L-homocysteine (R08769, EC 2.1.1.222). Catalysed by 2-polyprenyl-6-hydroxyphenyl methylase / 3-demethylubiquinone-9 3-methyltransferase: A4U42_14780.
(6) 2-Polyprenyl-6-methoxyphenol => 2-Methoxy-6-all-trans-polyprenyl-1,4-benzoquinol. 2-Polyprenyl-6-methoxyphenol + Oxygen <=> 2-Methoxy-6-all-trans-polyprenyl-1,4-benzoquinol + H2O (R12658, EC 1.14.13.-). Catalysed by 2-octaprenyl-6-methoxyphenol hydroxylase: A4U42_11525.
(7) 2-Methoxy-6-all-trans-polyprenyl-1,4-benzoquinol => 5-Methoxy-2-methyl-3-(all-trans-polyprenyl)benzene-1,4-diol. S-Adenosyl-L-methionine + 2-Methoxy-6-all-trans-polyprenyl-1,4-benzoquinol <=> S-Adenosyl-L-homocysteine + 5-Methoxy-2-methyl-3-(all-trans-polyprenyl)benzene-1,4-diol (R09737, EC 2.1.1.201). Catalysed by demethylmenaquinone methyltransferase / 2-methoxy-6-polyprenyl-1,4-benzoquinol methylase: ubiE.
(8) 5-Methoxy-2-methyl-3-(all-trans-polyprenyl)benzene-1,4-diol => 3-Demethylubiquinol. 5-Methoxy-2-methyl-3-(all-trans-polyprenyl)benzene-1,4-diol + Reduced acceptor + Oxygen <=> 3-Demethylubiquinol + Acceptor + H2O (R12067, EC 1.14.99.60). Catalysed by 3-demethoxyubiquinol 3-hydroxylase: ubiF (A4U42_15145).
(9) 3-Demethylubiquinol => Ubiquinol. S-Adenosyl-L-methionine + 3-Demethylubiquinol <=> S-Adenosyl-L-homocysteine + Ubiquinol (R12657, EC 2.1.1.64). Catalysed by 2-polyprenyl-6-hydroxyphenyl methylase / 3-demethylubiquinone-9 3-methyltransferase: A4U42_14780.

Ubiquinone biosynthesis, O2-independent, prokaryotes, chorismate (+ polyprenyl-PP) => ubiquinol (module M00989, complete in this genome)
(1) Chorismate <=> 4-Hydroxybenzoate. Reaction R01302 (A4U42_11935), as in step 1 of module M00117.
(2) 4-Hydroxybenzoate + all-trans-Polyprenyl diphosphate => 4-Hydroxy-3-polyprenylbenzoate. Reaction R05000 (ubiA), as in step 2 of module M00117.
(3) 4-Hydroxy-3-polyprenylbenzoate => 2-Polyprenylphenol. Reaction R04985 (A4U42_10110, A4U42_02000), as in step 3 of module M00117.
(4) 2-Polyprenylphenol => 2-Polyprenyl-6-hydroxyphenol. 2-Polyprenylphenol + Prephenate + Acceptor <=> 2-Polyprenyl-6-hydroxyphenol + Phenylpyruvate + CO2 + Reduced acceptor (R13439, EC 1.97.1.15). Catalysed by 2-(all-trans-polyprenyl)phenol 6-hydroxylase (prephenate) UbiU: A4U42_12330; 2-(all-trans-polyprenyl)phenol 6-hydroxylase (prephenate) UbiV: A4U42_12325.
(5) 2-Polyprenyl-6-hydroxyphenol => 2-Polyprenyl-6-methoxyphenol. Reaction R08769 (A4U42_14780), as in step 5 of module M00117.
(6) 2-Polyprenyl-6-methoxyphenol => 2-Methoxy-6-all-trans-polyprenyl-1,4-benzoquinol. 2-Polyprenyl-6-methoxyphenol + Prephenate + Acceptor <=> 2-Methoxy-6-all-trans-polyprenyl-1,4-benzoquinol + Phenylpyruvate + CO2 + Reduced acceptor (R13440, EC 1.97.1.15). Catalysed by 2-(all-trans-polyprenyl)phenol 6-hydroxylase (prephenate) UbiU: A4U42_12330; 2-(all-trans-polyprenyl)phenol 6-hydroxylase (prephenate) UbiV: A4U42_12325.
(7) 2-Methoxy-6-all-trans-polyprenyl-1,4-benzoquinol => 5-Methoxy-2-methyl-3-(all-trans-polyprenyl)benzene-1,4-diol. Reaction R09737 (ubiE), as in step 7 of module M00117.
(8) 5-Methoxy-2-methyl-3-(all-trans-polyprenyl)benzene-1,4-diol => 3-Demethylubiquinol. 5-Methoxy-2-methyl-3-(all-trans-polyprenyl)benzene-1,4-diol + Prephenate + Acceptor <=> 3-Demethylubiquinol + Phenylpyruvate + CO2 + Reduced acceptor (R13441, EC 1.97.1.15). Catalysed by 2-(all-trans-polyprenyl)phenol 6-hydroxylase (prephenate) UbiU: A4U42_12330; 2-(all-trans-polyprenyl)phenol 6-hydroxylase (prephenate) UbiV: A4U42_12325.
(9) 3-Demethylubiquinol => Ubiquinol. Reaction R12657 (A4U42_14780), as in step 9 of module M00117.

Further reactions
Phylloquinone => Phylloquinol. Phylloquinone + NADH + H+ <=> Phylloquinol + NAD+ (R03816, EC 1.6.5.2). Catalysed by NAD(P)H dehydrogenase (quinone): A4U42_17545; NAD(P)H dehydrogenase (quinone): A4U42_19760.
Links 2-Polyprenyl-3-methyl-6-methoxy-1,4-benzoquinone and 2-Polyprenyl-3-methyl-5-hydroxy-6-methoxy-1,4-benzoquinone. 2-Polyprenyl-3-methyl-6-methoxy-1,4-benzoquinone + Reduced acceptor + Oxygen <=> 2-Polyprenyl-3-methyl-5-hydroxy-6-methoxy-1,4-benzoquinone + Acceptor + H2O (R08775, EC 1.14.13.-). Catalysed by 3-demethoxyubiquinol 3-hydroxylase: ubiF.
Menaquinone => Menaquinol. Menaquinone + H+ + NADH <=> Menaquinol + NAD+ (R02964, EC 1.6.5.2). Catalysed by NAD(P)H dehydrogenase (quinone): A4U42_17545; NAD(P)H dehydrogenase (quinone): A4U42_19760.
3-(4-Hydroxyphenyl)pyruvate => Homogentisate. 3-(4-Hydroxyphenyl)pyruvate + Oxygen <=> Homogentisate + CO2 (R02521, EC 1.13.11.27). Catalysed by 4-hydroxyphenylpyruvate dioxygenase: A4U42_09075.
2-Polyprenyl-6-methoxyphenol + Oxygen <=> 2-Polyprenyl-6-methoxy-1,4-benzoquinone + H2O (R08773, EC 1.14.13.-). Catalysed by 2-octaprenyl-6-methoxyphenol hydroxylase: A4U42_11525.
2-Polyprenyl-6-methoxy-1,4-benzoquinone + S-Adenosyl-L-methionine <=> 2-Polyprenyl-3-methyl-6-methoxy-1,4-benzoquinone + S-Adenosyl-L-homocysteine (R08774). Catalysed by demethylmenaquinone methyltransferase / 2-methoxy-6-polyprenyl-1,4-benzoquinol methylase: ubiE.

Other genes on the map
A4U42_12335: SCP-2 sterol transfer family protein [K24843]

Compounds on the reference map, across all species
L-Tyrosine; 4-Hydroxybenzoate; p-Coumaroyl-CoA; Chorismate; Geranyl diphosphate; Geranylgeranyl diphosphate; Ubiquinol; trans-Cinnamate; Homogentisate; 4-Coumarate; Menaquinone; Isochorismate; 3-(4-Hydroxyphenyl)pyruvate; Phylloquinone; alpha-Tocopherol; gamma-Tocopherol; 2-Succinylbenzoate; 4-Hydroxybenzoyl-CoA; 2-Succinylbenzoyl-CoA; Phylloquinol; 1,4-Dihydroxy-2-naphthoate; (R)-3-(4-Hydroxyphenyl)lactate; 4-(beta-D-Glucosyloxy)benzoate; all-trans-Nonaprenyl diphosphate; Phytyl diphosphate; 2-Polyprenylphenol; (1R,6R)-6-Hydroxy-2-succinylcyclohexa-2,4-diene-1-carboxylate; Menaquinol; all-trans-Polyprenyl diphosphate; 4-Hydroxy-3-polyprenylbenzoate; Vitamin K1 epoxide; Spirodilactone; Geranylhydroquinone; 2-Phytyl-1,4-naphthoquinone; delta-Tocopherol; beta-Tocopherol; alpha-Tocotrienol; beta-Tocotrienol; gamma-Tocotrienol; delta-Tocotrienol; 1,4-Dihydroxy-2-naphthoyl-CoA; 2-Methyl-6-phytylquinol; 2,3-Dimethyl-5-phytylquinol; 2-Succinyl-5-enolpyruvyl-6-hydroxy-3-cyclohexene-1-carboxylate; Plastoquinol-9; Futalosine; Dehypoxanthine futalosine; Cyclic dehypoxanthine futalosine; 1,4-Dihydroxy-6-naphthoate; Shikonin; 2-Polyprenyl-6-hydroxyphenol; 2-Polyprenyl-6-methoxyphenol; 3,4-Dihydroxy-5-polyprenylbenzoate; 3-Methoxy-4-hydroxy-5-polyprenylbenzoate; 2-Methyl-6-solanyl-1,4-benzoquinol; Geranyl-hydroxybenzoate; 3''-Hydroxy-geranylhydroquinone; Deoxyshikonin; Dihydroechinofuran; Dihydroshikonofuran; Demethylmenaquinol; 2-Methoxy-6-all-trans-polyprenyl-1,4-benzoquinol; 5-Methoxy-2-methyl-3-(all-trans-polyprenyl)benzene-1,4-diol; 2,3-Epoxymenaquinone; 6-Geranylgeranyl-2-methylbenzene-1,4-diol; 6-Geranylgeranyl-2,3-dimethylbenzene-1,4-diol; 3-[(1-Carboxyvinyl)oxy]benzoate; 6-Amino-6-deoxyfutalosine; Demethylphylloquinol; 3-Demethylubiquinol; 2-Carboxy-1,4-naphthoquinone

Modules complete in this genome
Menaquinone biosynthesis, chorismate (+ polyprenyl-PP) => menaquinol (M00116)
Ubiquinone biosynthesis, prokaryotes, chorismate (+ polyprenyl-PP) => ubiquinol (M00117)
Ubiquinone biosynthesis, O2-independent, prokaryotes, chorismate (+ polyprenyl-PP) => ubiquinol (M00989)

Related pathways
Oxidative phosphorylation; Phenylalanine, tyrosine and tryptophan biosynthesis; Terpenoid backbone biosynthesis
